MapMan bin: Solute transport > channels > mechanosensitive cation channel (MCA)
Species: Tripterygium wilfordii
Database: MapMan bin assignment (PLAZA 5.0)
Identifier: 24.3.6
Parent bin: Solute transport > channels

Genes assigned to this bin (2):
- TWI73G0570
- TWI09G1530
